Citric Acid Cycle in Pseudoruegeria sabulilitoris GJMS 35
Subsystem of EMBL GEMs Pseudoruegeria sabulilitoris GJMS 35, a genome-scale metabolic model of Pseudoruegeria sabulilitoris GJMS 35. It holds 11 reactions and 16 genes.
The model file names no subsystems; reactions are grouped by the subsystem or pathway that their identifiers have in BiGG, VMH, KEGG or MetaCyc, so a group may be only a fragment of its pathway.

1. Oxoglutarate dehydrogenase (dihydrolipoamide S-succinyltransferase) (AKGDb), EC 2.3.1.61
   CoA + S Succinyldihydrolipoamide → Succinyl-CoA + Dihydrolipoamide  (cytosol)
   Genes: WP_068308571.1

2. Succinyl-CoA synthetase (ADP-forming) (SUCOAS), EC 6.2.1.5
   ATP + CoA + Succinate ⇌ ADP + Phosphate + Succinyl-CoA  (cytosol)
   Genes: WP_068308577.1 and WP_068308578.1

3. Fumarase (FUM), EC 4.2.1.2
   Fumarate + H2O ⇌ L-Malate  (cytosol)
   Genes: WP_068309813.1

4. Malate dehydrogenase (MDH), EC 1.1.1.37
   L-Malate + NAD+ ⇌ H+ + NADH + Oxaloacetate  (cytosol)
   Genes: WP_068308582.1

5. Citrate synthase (CS), EC 2.3.3.3
   Acetyl-CoA + H2O + Oxaloacetate → Citrate + CoA + H+  (cytosol)
   Genes: WP_068308181.1 or WP_068310320.1

6. Aconitase (ACONT), EC 4.2.1.3
   Citrate ⇌ Isocitrate  (cytosol)
   Genes: WP_068309937.1 or WP_068309938.1

7. Aconitase (half-reaction B, Isocitrate hydro-lyase) (ACONTb), EC 4.2.1.3
   Cis-Aconitate + H2O ⇌ Isocitrate  (cytosol)
   Genes: WP_068309937.1 or WP_068309938.1

8. Isocitrate dehydrogenase (NADP) (ICDHyr), EC 1.1.1.42
   Isocitrate + NADP+ ⇌ 2-Oxoglutarate + CO2 + NADPH  (cytosol)
   Genes: WP_068309288.1 or WP_068314468.1

9. Aconitase (half-reaction A, Citrate hydro-lyase) (ACONTa), EC 4.2.1.3
   Citrate ⇌ Cis-Aconitate + H2O  (cytosol)
   Genes: WP_068309937.1 or WP_068309938.1

10. Citrate lyase (CITL), EC 4.1.3.6
   Citrate → Acetate + Oxaloacetate  (cytosol)
   Genes: WP_068316745.1 and WP_068316747.1 and WP_068316749.1 and WP_068316752.1

11. Succinate dehydrogenase (SUCD1), EC 1.3.5.1
   FADH2 + Fumarate → FAD + Succinate  (cytosol)
   Genes: WP_068317405.1

Genes: WP_068309937.1, WP_068309938.1, WP_068308571.1, WP_068316745.1, WP_068316747.1, WP_068316749.1, WP_068316752.1, WP_068308181.1, WP_068310320.1, WP_068309813.1, WP_068309288.1, WP_068314468.1, WP_068308582.1, WP_068317405.1, WP_068308577.1, WP_068308578.1